# Protein translocation > chloroplast > thylakoid membrane SRP insertion system > stromal sorting factor (STIC2)

Organism: Schrenkiella parvula
Source: MapMan bin assignment (PLAZA 5.0)

Genes assigned to this bin (2):
- Sp4g02930
- Sp7g28490

Identifier: 23.1.7.2
Parent bin: Protein translocation > chloroplast > thylakoid membrane SRP insertion system
